Bacterial secretion system - Sulfitobacter rhodophyticola
KEGG pathway srhd03070
Organism: Sulfitobacter rhodophyticola (Prokaryotes > Bacteria > Alphaproteobacteria > Sulfitobacter)
Projected from a reference pathway through KEGG orthologs, so not all of it need apply to this organism.
Only part of this genome's gene assignments is listed here.
Class: Environmental Information Processing > Membrane transport

Genes
* secY (AB4X18_18950): preprotein translocase subunit SecY [K03076]
